MapMan bin: Nutrient uptake > phosphorus assimilation > phosphate uptake
Species: Quercus lobata
Database: MapMan bin assignment (PLAZA 5.0)
Identifier: 25.3.2
Parent bin: Nutrient uptake > phosphorus assimilation
Child terms with annotated genes: Nutrient uptake > phosphorus assimilation > phosphate uptake > phosphate transporter (PHT1) (22); Nutrient uptake > phosphorus assimilation > phosphate uptake > phosphate transporter (PHO1) (11); Nutrient uptake > phosphorus assimilation > phosphate uptake > phosphate transporter trafficking factor (PHF1) (3)

Nutrient uptake > phosphorus assimilation > phosphate uptake > phosphate transporter (PHT1) (22):
- LOC115949924 (probable inorganic phosphate transporter 1-3)
- LOC115959372 (inorganic phosphate transporter 1-4-like)
- LOC115960270 (inorganic phosphate transporter 1-4)
- LOC115960622 (inorganic phosphate transporter 1-4-like)
- LOC115967732 (inorganic phosphate transporter 1-1-like)
- LOC115969461 (inorganic phosphate transporter 1-1-like)
- LOC115973216 (probable inorganic phosphate transporter 1-9)
- LOC115974702 (probable inorganic phosphate transporter 1-8)
- LOC115993925 (probable inorganic phosphate transporter 1-3)
- LOC115994484 (probable inorganic phosphate transporter 1-3)
- LOC115994849 (inorganic phosphate transporter 1-4-like)
- QL02p015522
- QL02p015545
- QL02p015618
- QL02p015627
- QL02p015652
- QL04p065956
- QL06p017588
- QL09p011052
- QL10p042583
- QL10p042683
- QL10p047497

Nutrient uptake > phosphorus assimilation > phosphate uptake > phosphate transporter (PHO1) (11):
LOC115978774, LOC115979191, PHO1, QL02p084761, QL03p044657, QL03p069191, QL03p069272, QL03p069289, QL03p069301, QL03p069326, QL03p069483

Nutrient uptake > phosphorus assimilation > phosphate uptake > phosphate transporter trafficking factor (PHF1) (3):
- LOC115972866 (SEC12-like protein 2)
- QL04p040209
- LOC115968393 (SEC12-like protein 2)
